Protein lipoylation via endogenous pathway in Halomonas cerina

Class: Protein modification. Proteins placed by automatic annotation (unreviewed entries).

Sub-pathway: protein N(6)-(lipoyl)lysine from octanoyl-[acyl-carrier-protein]
Step 1 of 2: lipoyl(octanoyl) transferase (EC 2.3.1.181). Genes: lipB (FHR94_000590, A0A839V5U8)
  octanoyl-[ACP] + L-lysyl-[protein] = N(6)-octanoyl-L-lysyl-[protein] + holo-[ACP] + H(+) [RHEA:17665]
Step 2 of 2: lipoyl synthase (EC 2.8.1.8). Genes: lipA (FHR94_000591, A0A839V764)
  [[Fe-S] cluster scaffold protein carrying a second [4Fe-4S](2+) cluster] + N(6)-octanoyl-L-lysyl-[protein] + 2 oxidized [2Fe-2S]-[ferredoxin] + 2 S-adenosyl-L-methionine + 4 H(+) = [[Fe-S] cluster scaffold protein] + N(6)-[(R)-dihydrolipoyl]-L-lysyl-[protein] + 4 Fe(3+) + 2 hydrogen sulfide + 2 5'-deoxyadenosine + 2 L-methionine + 2 reduced [2Fe-2S]-[ferredoxin] [RHEA:16585]
